A KEGG organism pathway
Organism: Corynebacterium flavescens (Prokaryotes > Bacteria > Actinomycetota > Corynebacterium)
Genes are placed on KEGG's reference pathway by orthology. The organism may not use every step.

Reactions
* L-Tyrosine => L-Tyrosyl-tRNA(Tyr). ATP + L-Tyrosine + tRNA(Tyr) <=> AMP + Diphosphate + L-Tyrosyl-tRNA(Tyr) (R02918, EC 6.1.1.1). Catalysed by tyrosyl-tRNA synthetase: CFLV_05895, CFLV_05995.
* L-Alanine => L-Alanyl-tRNA. ATP + L-Alanine + tRNA(Ala) <=> AMP + Diphosphate + L-Alanyl-tRNA (R03038, EC 6.1.1.7). Catalysed by alanyl-tRNA synthetase: CFLV_06850.
* L-Arginine => L-Arginyl-tRNA(Arg). ATP + L-Arginine + tRNA(Arg) <=> AMP + Diphosphate + L-Arginyl-tRNA(Arg) (R03646, EC 6.1.1.19). Catalysed by arginyl-tRNA synthetase: CFLV_05065.
* L-Asparaginyl-tRNA(Asn) => L-Aspartyl-tRNA(Asn). L-Asparaginyl-tRNA(Asn) + L-Glutamate + Orthophosphate + ADP <=> L-Aspartyl-tRNA(Asn) + L-Glutamine + ATP + H2O (R04212, EC 6.3.5.6). Catalysed by aspartyl-tRNA(Asn)/glutamyl-tRNA(Gln) amidotransferase subunit A: CFLV_05300; aspartyl-tRNA(Asn)/glutamyl-tRNA(Gln) amidotransferase subunit B: CFLV_05330; aspartyl-tRNA(Asn)/glutamyl-tRNA(Gln) amidotransferase subunit C: CFLV_05295.
* L-Cysteine => L-Cysteinyl-tRNA(Cys). ATP + L-Cysteine + tRNA(Cys) <=> AMP + Diphosphate + L-Cysteinyl-tRNA(Cys) (R03650, EC 6.1.1.16). Catalysed by cysteinyl-tRNA synthetase: CFLV_10990.
* Glutaminyl-tRNA => L-Glutamyl-tRNA(Gln). Glutaminyl-tRNA + L-Glutamate + Orthophosphate + ADP <=> L-Glutamyl-tRNA(Gln) + L-Glutamine + ATP + H2O (R03905, EC 6.3.5.7). Catalysed by aspartyl-tRNA(Asn)/glutamyl-tRNA(Gln) amidotransferase subunit A: CFLV_05300; aspartyl-tRNA(Asn)/glutamyl-tRNA(Gln) amidotransferase subunit B: CFLV_05330; aspartyl-tRNA(Asn)/glutamyl-tRNA(Gln) amidotransferase subunit C: CFLV_05295.
* Glycine => Glycyl-tRNA(Gly). ATP + Glycine + tRNA(Gly) <=> AMP + Diphosphate + Glycyl-tRNA(Gly) (R03654, EC 6.1.1.14). Catalysed by glycyl-tRNA synthetase: CFLV_08895.
* L-Histidine => L-Histidyl-tRNA(His). ATP + L-Histidine + tRNA(His) <=> AMP + Diphosphate + L-Histidyl-tRNA(His) (R03655, EC 6.1.1.21). Catalysed by histidyl-tRNA synthetase: CFLV_06900.
* L-Isoleucine => L-Isoleucyl-tRNA(Ile). ATP + L-Isoleucine + tRNA(Ile) <=> AMP + Diphosphate + L-Isoleucyl-tRNA(Ile) (R03656, EC 6.1.1.5). Catalysed by isoleucyl-tRNA synthetase: ileS (CFLV_08210).
* L-Leucine => L-Leucyl-tRNA. ATP + L-Leucine + tRNA(Leu) <=> AMP + Diphosphate + L-Leucyl-tRNA (R03657, EC 6.1.1.4). Catalysed by leucyl-tRNA synthetase: CFLV_12495.
* L-Lysine => L-Lysyl-tRNA. ATP + L-Lysine + tRNA(Lys) <=> AMP + Diphosphate + L-Lysyl-tRNA (R03658, EC 6.1.1.6). Catalysed by lysyl-tRNA synthetase, class II: CFLV_11070.
* L-Methionine => L-Methionyl-tRNA. ATP + L-Methionine + tRNA(Met) <=> AMP + Diphosphate + L-Methionyl-tRNA (R03659, EC 6.1.1.10). Catalysed by methionyl-tRNA synthetase: CFLV_04265.
* L-Methionyl-tRNA + 10-Formyltetrahydrofolate <=> Tetrahydrofolate + N-Formylmethionyl-tRNA (R03940, EC 2.1.2.9). Catalysed by methionyl-tRNA formyltransferase: CFLV_06710.
* L-Phenylalanine => L-Phenylalanyl-tRNA(Phe). ATP + L-Phenylalanine + tRNA(Phe) <=> AMP + Diphosphate + L-Phenylalanyl-tRNA(Phe) (R03660, EC 6.1.1.20). Catalysed by phenylalanyl-tRNA synthetase alpha chain: CFLV_05840, CFLV_05940; phenylalanyl-tRNA synthetase beta chain: CFLV_05845, CFLV_05945.
* L-Proline => L-Prolyl-tRNA(Pro). ATP + L-Proline + tRNA(Pro) <=> AMP + Diphosphate + L-Prolyl-tRNA(Pro) (R03661, EC 6.1.1.15). Catalysed by prolyl-tRNA synthetase: CFLV_07595.
* L-Serine => L-Seryl-tRNA(Ser). ATP + L-Serine + tRNA(Ser) <=> AMP + Diphosphate + L-Seryl-tRNA(Ser) (R03662, EC 6.1.1.11). Catalysed by seryl-tRNA synthetase: CFLV_11955.
* L-Threonine => L-Threonyl-tRNA(Thr). ATP + L-Threonine + tRNA(Thr) <=> AMP + Diphosphate + L-Threonyl-tRNA(Thr) (R03663, EC 6.1.1.3). Catalysed by threonyl-tRNA synthetase: thrS (CFLV_07020).
* L-Tryptophan => L-Tryptophanyl-tRNA(Trp). ATP + L-Tryptophan + tRNA(Trp) <=> AMP + Diphosphate + L-Tryptophanyl-tRNA(Trp) (R03664, EC 6.1.1.2). Catalysed by tryptophanyl-tRNA synthetase: CFLV_02815.
* L-Valine => L-Valyl-tRNA(Val). ATP + L-Valine + tRNA(Val) <=> AMP + Diphosphate + L-Valyl-tRNA(Val) (R03665, EC 6.1.1.9). Catalysed by valyl-tRNA synthetase: CFLV_09300.
* L-Aspartate => L-Aspartyl-tRNA(Asp). tRNA(Asp) + L-Aspartate + ATP <=> L-Aspartyl-tRNA(Asp) + Diphosphate + AMP (R05577, EC 6.1.1.12). Catalysed by aspartyl-tRNA synthetase: CFLV_06865.
* L-Glutamate => L-Glutamyl-tRNA(Glu). tRNA(Glu) + L-Glutamate + ATP <=> L-Glutamyl-tRNA(Glu) + Diphosphate + AMP (R05578, EC 6.1.1.17). Catalysed by glutamyl-tRNA synthetase: CFLV_05455, CFLV_01125.
* L-Serine => L-Seryl-tRNA(Sec). ATP + L-Serine + tRNA(Sec) <=> AMP + Diphosphate + L-Seryl-tRNA(Sec) (R08218, EC 6.1.1.11). Catalysed by seryl-tRNA synthetase: CFLV_11955.

Other genes on the map
* CFLV_00075: tRNA-Ala [K14218]
* CFLV_12125: tRNA-Ala [K14218]
* CFLV_10410: tRNA-Ala [K14218]
* CFLV_03985: tRNA-Arg [K14219]
* CFLV_09855: tRNA-Arg [K14219]
* CFLV_01010: tRNA-Arg [K14219]
* CFLV_05040: tRNA-Arg [K14219]
* CFLV_08825: tRNA-Asn [K14220]
* CFLV_10570: tRNA-Asp [K14221]
* CFLV_10560: tRNA-Asp [K14221]
* CFLV_07055: tRNA-Cys [K14222]
* CFLV_04485: tRNA-Gln [K14223]
* CFLV_05460: tRNA-Gln [K14223]
* CFLV_10575: tRNA-Glu [K14224]
* CFLV_05550: tRNA-Glu [K14224]
* CFLV_05465: tRNA-Glu [K14224]
* CFLV_07045: tRNA-Gly [K14225]
* CFLV_07060: tRNA-Gly [K14225]
* CFLV_07070: tRNA-Gly [K14225]
* CFLV_09350: tRNA-Gly [K14225]
* CFLV_11625: tRNA-Gly [K14225]
* CFLV_09910: tRNA-His [K14226]
* CFLV_00070: tRNA-Ile [K14227]
* CFLV_00240: tRNA-Leu [K14228]
* CFLV_06440: tRNA-Leu [K14228]
* CFLV_09465: tRNA-Leu [K14228]
* CFLV_10170: tRNA-Leu [K14228]
* CFLV_05720: tRNA-Leu [K14228]
* CFLV_04545: tRNA-Leu [K14228]
* CFLV_10605: tRNA-Lys [K14229]
* CFLV_10010: tRNA-Lys [K14229]
* CFLV_03635: tRNA-Met [K14230]
* CFLV_08820: tRNA-Met [K14230]
* CFLV_01975: tRNA-Met [K14230]
* CFLV_10555: tRNA-Phe [K14231]
* CFLV_01355: tRNA-Pro [K14232]
* CFLV_09340: tRNA-Pro [K14232]
* CFLV_06145: tRNA-Pro [K14232]
* CFLV_00955: tRNA-Ser [K14233]
* CFLV_00990: tRNA-Ser [K14233]
* CFLV_01185: tRNA-Ser [K14233]
* CFLV_01045: tRNA-Ser [K14233]
* CFLV_01970: tRNA-Thr [K14234]
* CFLV_01550: tRNA-Thr [K14234]
* CFLV_10930: tRNA-Thr [K14234]
* CFLV_01980: tRNA-Trp [K14235]
* CFLV_09470: tRNA-Trp [K14235]
* CFLV_01960: tRNA-Tyr [K14236]
* CFLV_07050: tRNA-Val [K14237]
* CFLV_07065: tRNA-Val [K14237]
* CFLV_07075: tRNA-Val [K14237]
* CFLV_08755: tRNA-Val [K14237]

Name of this pathway: Aminoacyl-tRNA biosynthesis - Corynebacterium flavescens
KEGG pathway cfc00970
Class: Genetic Information Processing > Translation
